Metabolic network rhea_BURPS of Burkholderia pseudomallei (strain K96243): one group of reactions.

- D-serine ammonia-lyase: pyruvate + NH4(+) <=> D-serine [generic compartment 1]. Genes: BPSS2116
- imidazole glycerol-phosphate synthase: 5-amino-1-(5-phospho-beta-D-ribosyl)imidazole-4-carboxamide + D-erythro-1-(imidazol-4-yl)glycerol 3-phosphate + H(+) + L-glutamate <=> 5-[(5-phospho-1-deoxy-D-ribulos-1-ylimino)methylamino]-1-(5-phospho-beta-D-ribosyl)imidazole-4-carboxamide + L-glutamine [generic compartment 1]. Genes: BPSL3135 or BPSL3133
- histidine ammonia-lyase: L-histidine <=> trans-urocanate + NH4(+) [generic compartment 1]. Genes: BPSL2344

Group: Lyases: carbon-nitrogen lyases (EC 4.3)
